Degradation of flavonoids - Candidatus Viadribacter manganicus
KEGG pathway cbot00946
Organism: Candidatus Viadribacter manganicus (Prokaryotes > Bacteria > Alphaproteobacteria > Viadribacter)
Projected from a reference pathway through KEGG orthologs, so not all of it need apply to this organism.
Class: Metabolism > Biosynthesis of other secondary metabolites

Flavonoids are polyphenolic compounds with the C6-C3-C6 skeleton structure. Natural flavonoids, including their O-glycoside and C-glycoside forms, are synthesized as plant secondary metabolites and thus ubiquitously found in foods of plant origin. Because of the potential health benefits of dietary flavonoids, there has been much interest in characterizing the involvement of gut microbiome and identifying key metabolites and their interactions. For example, equol metabolized from soy products is known to have estrogenic activity.

Reactions:
Daidzin => Daidzein. Daidzin + H2O <=> Daidzein + beta-D-Glucose (R13051, EC 3.2.1.21). Catalysed by beta-glucosidase: ATE48_08550.
Genistin => Genistein. Genistin + H2O <=> Genistein + beta-D-Glucose (R13052, EC 3.2.1.21). Catalysed by beta-glucosidase: ATE48_08550.
Isoquercitrin => Quercetin. Isoquercitrin + H2O <=> Quercetin + beta-D-Glucose (R13065, EC 3.2.1.21). Catalysed by beta-glucosidase: ATE48_08550.
Naringenin 7-O-beta-D-glucoside => Naringenin. Naringenin 7-O-beta-D-glucoside + H2O <=> Naringenin + beta-D-Glucose (R13081, EC 3.2.1.21). Catalysed by beta-glucosidase: ATE48_08550.
